Butanoate metabolism - Helicobacter gastrocanis
KEGG pathway hgs00650
Organism: Helicobacter gastrocanis (Prokaryotes > Bacteria > Campylobacterota > Helicobacter)
The steps and any description are KEGG's general ones. This genome's genes are matched to them by orthology.
Only part of this genome's gene assignments is listed here.
Class: Metabolism > Carbohydrate metabolism

## GABA (gamma-Aminobutyrate) shunt (module M00027, complete in this genome)
Step 1: L-Glutamate => 4-Aminobutanoate. L-Glutamate <=> 4-Aminobutanoate + CO2 (R00261, EC 4.1.1.15). Catalysed by glutamate decarboxylase: gadB (NHP190003_04310).
Step 2: 4-Aminobutanoate <=> Succinate semialdehyde. 4-Aminobutanoate + 2-Oxoglutarate <=> Succinate semialdehyde + L-Glutamate (R01648, EC 2.6.1.19). Catalysed by 4-aminobutyrate aminotransferase: goaG (NHP190003_07210).
Step 3: Succinate semialdehyde => Succinate. Succinate semialdehyde + NAD+ + H2O <=> Succinate + NADH + H+ (R00713, EC 1.2.1.16). Catalysed by succinate-semialdehyde dehydrogenase / glutarate-semialdehyde dehydrogenase: gabD (NHP190003_07200). Alternatively: Succinate semialdehyde + NADP+ + H2O <=> Succinate + NADPH + H+ (R00714, EC 1.2.1.16, 1.2.1.79). Catalysed by succinate-semialdehyde dehydrogenase / glutarate-semialdehyde dehydrogenase: gabD.

## Further reactions
- Acetyl-CoA <=> Acetoacetyl-CoA. 2 Acetyl-CoA <=> CoA + Acetoacetyl-CoA (R00238, EC 2.3.1.9). Catalysed by acetyl-CoA C-acetyltransferase: fadA (NHP190003_03520).
- Acetoacetate <=> (R)-3-Hydroxybutanoate. (R)-3-Hydroxybutanoate + NAD+ <=> Acetoacetate + NADH + H+ (R01361, EC 1.1.1.30). Catalysed by 3-hydroxybutyrate dehydrogenase: bdhA (NHP190003_15450).
- Acetoacetate <=> Acetoacetyl-CoA. Succinyl-CoA + Acetoacetate <=> Succinate + Acetoacetyl-CoA (R00410, EC 2.8.3.5). Catalysed by 3-oxoacid CoA-transferase subunit A: scoA (NHP190003_03510); 3-oxoacid CoA-transferase subunit B: scoB (NHP190003_03500).
- Succinate <=> Fumarate. Quinone + Succinate <=> Hydroquinone + Fumarate (R02164, EC 1.3.5.1). Catalysed by succinate dehydrogenase iron-sulfur subunit: frdB (NHP190003_03220); succinate dehydrogenase subunit C: frdC (NHP190003_03200).
- Pyruvate => Acetyl-CoA. 2 Reduced ferredoxin + Acetyl-CoA + CO2 + 2 H+ <=> 2 Oxidized ferredoxin + Pyruvate + CoA (R01196, EC 1.2.7.1, 1.2.7.11). Catalysed by pyruvate ferredoxin oxidoreductase delta subunit: porD (NHP190003_04000); 2-oxoglutarate/2-oxoacid ferredoxin oxidoreductase subunit alpha: oorA (NHP190003_08490); 2-oxoglutarate/2-oxoacid ferredoxin oxidoreductase subunit beta: oorB (NHP190003_08480).

## Modules complete in this genome
- GABA (gamma-Aminobutyrate) shunt (M00027)
